L-histidine degradation into L-glutamate in Agrococcus pavilionensis RW1

Class: Amino-acid degradation. Proteins placed by automatic annotation (unreviewed entries).

Sub-pathway: N-formimidoyl-L-glutamate from L-histidine
Step 1 of 3: histidine ammonia-lyase (EC 4.3.1.3). Genes: L332_05595 (U1MPT6)
  L-histidine = trans-urocanate + NH4(+) [RHEA:21232]
Step 2 of 3: urocanate hydratase (EC 4.2.1.49). Genes: hutU (L332_05590, U1MTD7)
  4-imidazolone-5-propanoate = trans-urocanate + H2O [RHEA:13101]
Step 3 of 3: imidazolonepropionase (EC 3.5.2.7). Genes: hutI (L332_05585, U1LNI4)
  4-imidazolone-5-propanoate + H2O = N-formimidoyl-L-glutamate [RHEA:23660]
